MapMan bin: Cell cycle organisation > cell cycle control > cyclin-dependent regulation > cyclin activities > cyclin (CYCA)
Species: Vaccinium macrocarpon
Database: MapMan bin assignment (PLAZA 5.0)
Identifier: 13.1.1.1.1
Parent bin: Cell cycle organisation > cell cycle control > cyclin-dependent regulation > cyclin activities

Genes assigned to this bin (6):
vmacro00855, vmacro01989, vmacro04575, vmacro11121, vmacro18939, vmacro21471
